L-valine biosynthesis in Vreelandella salicampi

Class: Amino-acid biosynthesis. Proteins placed by automatic annotation (unreviewed entries).

Sub-pathway: L-valine from pyruvate
Step 1 of 4: acetolactate synthase (EC 2.2.1.6). Genes: ilvN (HZS81_06490, A0A7Z0RUC2), HZS81_06495 (A0A7Z0RUD0)
  2 pyruvate + H(+) = (2S)-2-acetolactate + CO2 [RHEA:25249]
Step 2 of 4: ketol-acid reductoisomerase (NADP(+)) (EC 1.1.1.86); ketol-acid reductoisomerase [NAD(P)(+)] (EC 1.1.1.383). Genes: ilvC (HZS81_13805, A0A7Z0LMX1)
  (2R)-2,3-dihydroxy-3-methylbutanoate + NADP(+) = (2S)-2-acetolactate + NADPH + H(+) [RHEA:22068]
  (2R,3R)-2,3-dihydroxy-3-methylpentanoate + NADP(+) = (S)-2-ethyl-2-hydroxy-3-oxobutanoate + NADPH + H(+) [RHEA:13493]
Step 3 of 4: dihydroxy-acid dehydratase (EC 4.2.1.9). Genes: ilvD (HZS81_02160, A0A7Z0LIL5), ilvD (HZS81_16620, A0A7Z0RW80)
  (2R,3R)-2,3-dihydroxy-3-methylpentanoate = (S)-3-methyl-2-oxopentanoate + H2O [RHEA:27694]
  (2R)-2,3-dihydroxy-3-methylbutanoate = 3-methyl-2-oxobutanoate + H2O [RHEA:24809]
Step 4 of 4: branched-chain-amino-acid transaminase (EC 2.6.1.42). Genes: ilvE (HZS81_06655, A0A7Z0RUD1)
  L-leucine + 2-oxoglutarate = 4-methyl-2-oxopentanoate + L-glutamate [RHEA:18321]
  L-isoleucine + 2-oxoglutarate = (S)-3-methyl-2-oxopentanoate + L-glutamate [RHEA:24801]
  L-valine + 2-oxoglutarate = 3-methyl-2-oxobutanoate + L-glutamate [RHEA:24813]
Step 4 of 4: branched-chain-amino-acid transaminase (EC 2.6.1.42). Genes: HZS81_07400 (A0A7Z0LKD6)
  L-leucine + 2-oxoglutarate = 4-methyl-2-oxopentanoate + L-glutamate [RHEA:18321]
  L-valine + 2-oxoglutarate = 3-methyl-2-oxobutanoate + L-glutamate [RHEA:24813]
  L-isoleucine + 2-oxoglutarate = (S)-3-methyl-2-oxopentanoate + L-glutamate [RHEA:24801]
